EMBL GEMs Lactobacillus nasuensis JCM 17158: Glycerophospholipid metabolism
Organism: Lactobacillus nasuensis JCM 17158
86 reactions and 9 genes.
The model file names no subsystems; reactions are grouped by the subsystem or pathway that their identifiers have in BiGG, VMH, KEGG or MetaCyc, so a group may be only a fragment of its pathway.

1. Acyl-(acyl carrier protein):phosphate acyltransferase (C12:0) (ACPPAT120)
   Dodecanoyl-ACP (n-C12:0ACP) + H+ + Phosphate → Acyl carrier protein + Dodecanoly-phosphate (n-C12:0)  (cytosol)
   Genes: WP_056949897.1

2. Acyl-phosphate:glycerol-3-phosphate acyltransferase (C12:0) (APG3PAT120)
   Dodecanoly-phosphate (n-C12:0) + Glycerol 3-phosphate → 1-dodecanoyl-sn-glycerol 3-phosphate + H+ + Phosphate  (cytosol)
   Genes: WP_056950623.1

3. 1-tetradecanoyl-sn-glycerol 3-phosphate O-acyltransferase (n-C12:0) (AGPAT120), EC 2.3.1.51
   1-dodecanoyl-sn-glycerol 3-phosphate + Dodecanoyl-ACP (n-C12:0ACP) → Acyl carrier protein + 1,2-didodecanoyl-sn-glycerol 3-phosphate  (cytosol)

4. CDP-diacylglycerol synthetase (n-C12:0) (DASYN120), EC 2.7.7.41
   CTP + H+ + 1,2-didodecanoyl-sn-glycerol 3-phosphate → CDP-1,2-didodecanoylglycerol + Diphosphate  (cytosol)
   Genes: WP_054722475.1

5. Phosphatidylglycerol synthase (n-C12:0) (PGSA120), EC 2.7.8.5
   CDP-1,2-didodecanoylglycerol + Glycerol 3-phosphate → CMP + H+ + Phosphatidylglycerophosphate (didodecanoyl, n-C12:0)  (cytosol)

6. Acyl-(acyl carrier protein):phosphate acyltransferase (C14:0) (ACPPAT140)
   H+ + Myristoyl-ACP (n-C14:0ACP) + Phosphate → Acyl carrier protein + Tetradecanoyl-phosphate (n-C14:0)  (cytosol)
   Genes: WP_056949897.1

7. Acyl-phosphate:glycerol-3-phosphate acyltransferase (C14:0) (APG3PAT140)
   Glycerol 3-phosphate + Tetradecanoyl-phosphate (n-C14:0) → 1-tetradecanoyl-sn-glycerol 3-phosphate + H+ + Phosphate  (cytosol)
   Genes: WP_056950623.1

8. 1-tetradecanoyl-sn-glycerol 3-phosphate O-acyltransferase (n-C14:0) (AGPAT140), EC 2.3.1.51
   1-tetradecanoyl-sn-glycerol 3-phosphate + Myristoyl-ACP (n-C14:0ACP) → Acyl carrier protein + 1,2-ditetradecanoyl-sn-glycerol 3-phosphate  (cytosol)

9. CDP-diacylglycerol synthetase (n-C14:0) (DASYN140), EC 2.7.7.41
   CTP + H+ + 1,2-ditetradecanoyl-sn-glycerol 3-phosphate → CDP-1,2-ditetradecanoylglycerol + Diphosphate  (cytosol)
   Genes: WP_054722475.1

10. Phosphatidylserine syntase (n-C14:0) (PSSA140)
   CDP-1,2-ditetradecanoylglycerol + L-Serine → CMP + H+ + Phosphatidylserine (ditetradecanoyl, n-C14:0)  (cytosol)

11. Phosphatidylserine decarboxylase (n-C14:0) (PSD140)
   H+ + Phosphatidylserine (ditetradecanoyl, n-C14:0) → CO2 + Phosphatidylethanolamine (ditetradecanoyl, n-C14:0)  (cytosol)

12. Acylphosphatase (C14:0) (APH140)
   H2O + Tetradecanoyl-phosphate (n-C14:0) → 2 H+ + Phosphate + Tetradecanoate (n-C14:0)  (cytosol)
   Genes: WP_054723387.1

13. Acyl-(acyl carrier protein):phosphate acyltransferase (C14:1) (ACPPAT141)
   H+ + Phosphate + Cis-tetradec-7-enoyl-[acyl-carrier protein] (n-C14:1) → Acyl carrier protein + Tetradecanoyl-phosphate (n-C14:1)  (cytosol)
   Genes: WP_056949897.1

14. Acylphosphatase (C14:1) (APH141)
   H2O + Tetradecanoyl-phosphate (n-C14:1) → 2 H+ + Phosphate + Tetradecenoate (n-C14:1)  (cytosol)
   Genes: WP_054723387.1

15. 2-acyl-glycerophospho-ethanolamine acyltransferase (n-C14:1) (2AGPEAT141)
   2-Acyl-sn-glycero-3-phosphoethanolamine (n-C14:1) + ATP + Tetradecenoate (n-C14:1) → AMP + Phosphatidylethanolamine (ditetradec-7-enoyl, n-C14:1) + Diphosphate  (cytosol)

16. Acyl-(acyl carrier protein):phosphate acyltransferase (C16:0) (ACPPAT160)
   H+ + Palmitoyl-ACP (n-C16:0ACP) + Phosphate → Acyl carrier protein + Hexadecanoyl-phosphate (n-C16:0)  (cytosol)
   Genes: WP_056949897.1

17. Acyl-phosphate:glycerol-3-phosphate acyltransferase (C16:0) (APG3PAT160)
   Glycerol 3-phosphate + Hexadecanoyl-phosphate (n-C16:0) → 1-hexadecanoyl-sn-glycerol 3-phosphate + H+ + Phosphate  (cytosol)
   Genes: WP_056950623.1

18. 1-hexadecanoyl-sn-glycerol 3-phosphate O-acyltransferase (n-C16:0) (AGPAT160), EC 2.3.1.51
   1-hexadecanoyl-sn-glycerol 3-phosphate + Palmitoyl-ACP (n-C16:0ACP) → Acyl carrier protein + 1,2-dihexadecanoyl-sn-glycerol 3-phosphate  (cytosol)

19. CDP-diacylglycerol synthetase (n-C16:0) (DASYN160), EC 2.7.7.41
   CTP + H+ + 1,2-dihexadecanoyl-sn-glycerol 3-phosphate → CDP-1,2-dihexadecanoylglycerol + Diphosphate  (cytosol)
   Genes: WP_054722475.1

20. Phosphatidylserine syntase (n-C16:0) (PSSA160), EC 2.7.8.8
   CDP-1,2-dihexadecanoylglycerol + L-Serine → CMP + H+ + Phosphatidylserine (dihexadecanoyl, n-C16:0)  (cytosol)

21. Phosphatidylserine decarboxylase (n-C16:0) (PSD160), EC 4.1.1.65
   H+ + Phosphatidylserine (dihexadecanoyl, n-C16:0) → CO2 + Phosphatidylethanolamine (dihexadecanoyl, n-C16:0)  (cytosol)

22. Acylphosphatase (C16:0) (APH160)
   H2O + Hexadecanoyl-phosphate (n-C16:0) → 2 H+ + Hexadecanoate (n-C16:0) + Phosphate  (cytosol)
   Genes: WP_054723387.1

23. Acyl-(acyl carrier protein):phosphate acyltransferase (C16:1) (ACPPAT161)
   H+ + Cis-hexadec-9-enoyl-[acyl-carrier protein] (n-C16:1) + Phosphate → Acyl carrier protein + Hexadecanoyl-phosphate (n-C16:1)  (cytosol)
   Genes: WP_056949897.1

24. Acyl-phosphate:glycerol-3-phosphate acyltransferase (C16:1) (APG3PAT161)
   Glycerol 3-phosphate + Hexadecanoyl-phosphate (n-C16:1) → 1-hexadec-9-enoyl-sn-glycerol 3-phosphate + H+ + Phosphate  (cytosol)
   Genes: WP_056950623.1

25. 1-hexadec-7-enoyl-sn-glycerol 3-phosphate O-acyltransferase (n-C16:1) (AGPAT161), EC 2.3.1.51
   1-hexadec-9-enoyl-sn-glycerol 3-phosphate + Cis-hexadec-9-enoyl-[acyl-carrier protein] (n-C16:1) → Acyl carrier protein + 1,2-dihexadec-9-enoyl-sn-glycerol 3-phosphate  (cytosol)

26. CDP-diacylglycerol synthetase (n-C16:1) (DASYN161), EC 2.7.7.41
   CTP + H+ + 1,2-dihexadec-9-enoyl-sn-glycerol 3-phosphate → CDP-1,2-dihexadec-9-enoylglycerol + Diphosphate  (cytosol)
   Genes: WP_054722475.1

27. CDP-Diacylglycerol pyrophostatase (n-C16:1) (CDAPPA161), EC 3.6.1.26
   CDP-1,2-dihexadec-9-enoylglycerol + H2O → CMP + 2 H+ + 1,2-dihexadec-9-enoyl-sn-glycerol 3-phosphate  (cytosol)

28. Phosphatidylglycerol synthase (n-C16:1) (PGSA161), EC 2.7.8.5
   CDP-1,2-dihexadec-9-enoylglycerol + Glycerol 3-phosphate → CMP + H+ + Phosphatidylglycerophosphate (dihexadec-9-enoyl, n-C16:1)  (cytosol)

29. Phosphatidylserine syntase (n-C16:1) (PSSA161), EC 2.7.8.8
   CDP-1,2-dihexadec-9-enoylglycerol + L-Serine → CMP + H+ + Phosphatidylserine (dihexadec-9-enoyl, n-C16:1)  (cytosol)

30. Phosphatidylserine decarboxylase (n-C16:1) (PSD161), EC 4.1.1.65
   H+ + Phosphatidylserine (dihexadec-9-enoyl, n-C16:1) → CO2 + Phosphatidylethanolamine (dihexadec-9enoyl, n-C16:1)  (cytosol)

31. Acylphosphatase (C16:1) (APH161)
   H2O + Hexadecanoyl-phosphate (n-C16:1) → 2 H+ + Hexadecenoate (n-C16:1) + Phosphate  (cytosol)
   Genes: WP_054723387.1

32. Acyl-(acyl carrier protein):phosphate acyltransferase (C18:0) (ACPPAT180)
   H+ + Octadecanoyl-ACP (n-C18:0ACP) + Phosphate → Acyl carrier protein + Octadecanoyl-phosphate (n-C18:0)  (cytosol)
   Genes: WP_056949897.1

33. Acyl-phosphate:glycerol-3-phosphate acyltransferase (C18:0) (APG3PAT180)
   Glycerol 3-phosphate + Octadecanoyl-phosphate (n-C18:0) → 1-octadecanoyl-sn-glycerol 3-phosphate + H+ + Phosphate  (cytosol)
   Genes: WP_056950623.1

34. 1-octadecanoyl-sn-glycerol 3-phosphate O-acyltransferase (n-C18:0) (AGPAT180), EC 2.3.1.51
   1-octadecanoyl-sn-glycerol 3-phosphate + Octadecanoyl-ACP (n-C18:0ACP) → Acyl carrier protein + 1,2-dioctadecanoyl-sn-glycerol 3-phosphate  (cytosol)

35. CDP-diacylglycerol synthetase (n-C18:0) (DASYN180), EC 2.7.7.41
   CTP + H+ + 1,2-dioctadecanoyl-sn-glycerol 3-phosphate → CDP-1,2-dioctadecanoylglycerol + Diphosphate  (cytosol)
   Genes: WP_054722475.1

36. Phosphatidylglycerol synthase (n-C18:0) (PGSA180), EC 2.7.8.5
   CDP-1,2-dioctadecanoylglycerol + Glycerol 3-phosphate → CMP + H+ + Phosphatidylglycerophosphate (dioctadecanoyl, n-C18:0)  (cytosol)

37. Acyl-(acyl carrier protein):phosphate acyltransferase (C18:1) (ACPPAT181)
   H+ + Cis-octadec-11-enoyl-[acyl-carrier protein] (n-C18:1) + Phosphate → Acyl carrier protein + Octadecanoyl-phosphate (n-C18:1)  (cytosol)
   Genes: WP_056949897.1

38. Acyl-phosphate:glycerol-3-phosphate acyltransferase (C18:1) (APG3PAT181)
   Glycerol 3-phosphate + Octadecanoyl-phosphate (n-C18:1) → 1-octadec-11-enoyl-sn-glycerol 3-phosphate + H+ + Phosphate  (cytosol)
   Genes: WP_056950623.1

39. 1-octadec-7-enoyl-sn-glycerol 3-phosphate O-acyltransferase (n-C18:1) (AGPAT181), EC 2.3.1.51
   1-octadec-11-enoyl-sn-glycerol 3-phosphate + Cis-octadec-11-enoyl-[acyl-carrier protein] (n-C18:1) → Acyl carrier protein + 1,2-dioctadec-11-enoyl-sn-glycerol 3-phosphate  (cytosol)

40. CDP-diacylglycerol synthetase (n-C18:1) (DASYN181), EC 2.7.7.41
   CTP + H+ + 1,2-dioctadec-11-enoyl-sn-glycerol 3-phosphate → CDP-1,2-dioctadec-11-enoylglycerol + Diphosphate  (cytosol)
   Genes: WP_054722475.1

41. Phosphatidylserine syntase (n-C18:1) (PSSA181), EC 2.7.8.8
   CDP-1,2-dioctadec-11-enoylglycerol + L-Serine → CMP + H+ + Phosphatidylserine (dioctadec-11-enoyl, n-C18:1)  (cytosol)

42. Phosphatidylserine decarboxylase (n-C18:1) (PSD181), EC 4.1.1.65
   H+ + Phosphatidylserine (dioctadec-11-enoyl, n-C18:1) → CO2 + Phosphatidylethanolamine (dioctadec-11-enoyl, n-C18:1)  (cytosol)

43. Acylphosphatase (C18:1) (APH181)
   H2O + Octadecanoyl-phosphate (n-C18:1) → 2 H+ + Octadecenoate (n-C18:1) + Phosphate  (cytosol)
   Genes: WP_054723387.1

44. Aldose reductase (acetol) (ALR4x)
   Acetol + H+ + NADH → (R)-Propane-1,2-diol + NAD+  (cytosol)
   Genes: WP_056950052.1

45. Lysophospholipase L2 (2-acylglycerophosphotidate, n-C12:0) (LPLIPAL2A120), EC 3.1.1.5
   2-dodecanoyl-sn-glycerol 3-phosphate + H2O → Dodecanoate (n-C12:0) + Glycerol 3-phosphate + 2 H+  (cytosol)

46. 2-acyl-glycerophospho-ethanolamine acyltransferase (n-C12:0) (2AGPEAT120)
   2-Acyl-sn-glycero-3-phosphoethanolamine (n-C12:0) + ATP + Dodecanoate (n-C12:0) → AMP + Phosphatidylethanolamine (didodecanoyl, n-C12:0) + Diphosphate  (cytosol)

47. Glycerol-3-phosphate acyltransferase (C12:0) (G3PAT120), EC 2.3.1.15
   Dodecanoyl-ACP (n-C12:0ACP) + Glycerol 3-phosphate → 1-dodecanoyl-sn-glycerol 3-phosphate + Acyl carrier protein  (cytosol)
   Genes: WP_056949897.1

48. Glycerol-3-phosphate acyltransferase (C14:0) (G3PAT140), EC 2.3.1.15
   Glycerol 3-phosphate + Myristoyl-ACP (n-C14:0ACP) → 1-tetradecanoyl-sn-glycerol 3-phosphate + Acyl carrier protein  (cytosol)
   Genes: WP_056949897.1

49. Glycerol-3-phosphate acyltransferase (C16:0) (G3PAT160), EC 2.3.1.15
   Glycerol 3-phosphate + Palmitoyl-ACP (n-C16:0ACP) → 1-hexadecanoyl-sn-glycerol 3-phosphate + Acyl carrier protein  (cytosol)
   Genes: WP_056949897.1

50. Glycerol-3-phosphate acyltransferase (C16:1) (G3PAT161), EC 2.3.1.15
   Glycerol 3-phosphate + Cis-hexadec-9-enoyl-[acyl-carrier protein] (n-C16:1) → 1-hexadec-9-enoyl-sn-glycerol 3-phosphate + Acyl carrier protein  (cytosol)
   Genes: WP_056949897.1

51. Glycerol-3-phosphate acyltransferase (C18:0) (G3PAT180), EC 2.3.1.15
   Glycerol 3-phosphate + Octadecanoyl-ACP (n-C18:0ACP) → 1-octadecanoyl-sn-glycerol 3-phosphate + Acyl carrier protein  (cytosol)
   Genes: WP_056949897.1

52. Glycerol-3-phosphate acyltransferase (C18:1) (G3PAT181), EC 2.3.1.15
   Glycerol 3-phosphate + Cis-octadec-11-enoyl-[acyl-carrier protein] (n-C18:1) → 1-octadec-11-enoyl-sn-glycerol 3-phosphate + Acyl carrier protein  (cytosol)
   Genes: WP_056949897.1

53. Glycerol-3-phosphate dehydrogenase (NAD) (G3PD1), EC 1.1.1.94
   Glycerol 3-phosphate + NAD+ ⇌ Dihydroxyacetone phosphate + H+ + NADH  (cytosol)
   Genes: WP_054722149.1

54. Glycerol 3 phosphate dehydrogenase  menaquinone 7 (G3PD4)
   Glycerol 3-phosphate + Menaquinone 7 → Dihydroxyacetone phosphate + Menaquinol 7  (cytosol)
   Genes: WP_056951513.1

55. Lysophospholipase L2 (2-acylglycerophosphotidate, n-C14:0) (LPLIPAL2A140), EC 3.1.1.5
   2-tetradecanoyl-sn-glycerol 3-phosphate + H2O → Glycerol 3-phosphate + 2 H+ + Tetradecanoate (n-C14:0)  (cytosol)

56. Lysophospholipase L2 (2-acylglycerophosphotidate, n-C16:0) (LPLIPAL2A160), EC 3.1.1.5
   2-hexadecanoyl-sn-glycerol 3-phosphate + H2O → Glycerol 3-phosphate + 2 H+ + Hexadecanoate (n-C16:0)  (cytosol)

57. Lysophospholipase L2 (2-acylglycerophosphotidate, n-C18:0) (LPLIPAL2A180), EC 3.1.1.5
   2-octadecanoyl-sn-glycerol 3-phosphate + H2O → Glycerol 3-phosphate + 2 H+ + Octadecanoate (n-C18:0)  (cytosol)

58. 2-acyl-glycerophospho-ethanolamine acyltransferase (n-C18:0) (2AGPEAT180), EC 2.3.1.40
   2-Acyl-sn-glycero-3-phosphoethanolamine (n-C18:0) + ATP + Octadecanoate (n-C18:0) → AMP + Phosphatidylethanolamine (dioctadecanoyl, n-C18:0) + Diphosphate  (cytosol)

59. Lysophospholipase L2 (2-acylglycerophosphotidate, n-C18:1) (LPLIPAL2A181)
   2-octadec-11-enoyl-sn-glycerol 3-phosphate + H2O → Glycerol 3-phosphate + 2 H+ + Octadecenoate (n-C18:1)  (cytosol)

60. Lysophospholipase L2 (2-acylglycerophosphoethanolamine, n-C14:0) (LPLIPAL2E140)
   2-Acyl-sn-glycero-3-phosphoethanolamine (n-C14:0) + H2O → Sn-Glycero-3-phosphoethanolamine + H+ + Tetradecanoate (n-C14:0)  (cytosol)

61. Glycerophosphodiester phosphodiesterase (Glycerophosphoethanolamine) (GPDDA2), EC 3.1.4.46
   Sn-Glycero-3-phosphoethanolamine + H2O → Ethanolamine + Glycerol 3-phosphate + H+  (cytosol)
   Genes: WP_056950365.1 or WP_082603331.1

62. Lysophospholipase L2 (2-acylglycerophosphoethanolamine, n-C16:0) (LPLIPAL2E160), EC 3.1.1.5
   2-Acyl-sn-glycero-3-phosphoethanolamine (n-C16:0) + H2O → Sn-Glycero-3-phosphoethanolamine + H+ + Hexadecanoate (n-C16:0)  (cytosol)

63. Lysophospholipase L2 (2-acylglycerophosphoethanolamine, n-C16:1) (LPLIPAL2E161)
   2-Acyl-sn-glycero-3-phosphoethanolamine (n-C16:1) + H2O → Sn-Glycero-3-phosphoethanolamine + H+ + Hexadecenoate (n-C16:1)  (cytosol)

64. Lysophospholipase L2 (2-acylglycerophosphoethanolamine, n-C18:1) (LPLIPAL2E181)
   2-Acyl-sn-glycero-3-phosphoethanolamine (n-C18:1) + H2O → Sn-Glycero-3-phosphoethanolamine + H+ + Octadecenoate (n-C18:1)  (cytosol)

65. Lysophospholipase L2 (2-acylglycerophosphoglycerol, n-C12:0) (LPLIPAL2G120)
   2-Acyl-sn-glycero-3-phosphoglycerol (n-C12:0) + H2O → Dodecanoate (n-C12:0) + Glycerophosphoglycerol + H+  (cytosol)

66. Glycerophosphodiester phosphodiesterase (Glycerophosphoglycerol) (GPDDA4), EC 3.1.4.46
   Glycerophosphoglycerol + H2O → Glycerol + Glycerol 3-phosphate + H+  (cytosol)
   Genes: WP_056950365.1 or WP_082603331.1

67. Lysophospholipase L2 (2-acylglycerophosphoglycerol, n-C16:1) (LPLIPAL2G161)
   2-Acyl-sn-glycero-3-phosphoglycerol (n-C16:1) + H2O → Glycerophosphoglycerol + H+ + Hexadecenoate (n-C16:1)  (cytosol)

68. Lysophospholipase L2 (2-acylglycerophosphoglycerol, n-C18:0) (LPLIPAL2G180)
   2-Acyl-sn-glycero-3-phosphoglycerol (n-C18:0) + H2O → Glycerophosphoglycerol + H+ + Octadecanoate (n-C18:0)  (cytosol)

69. Phosphatidylglycerol phosphate phosphatase (periplasm, n-C14:0) (PGPP120pp), EC 3.1.3.27
   H2O + Phosphatidylglycerophosphate (didodecanoyl, n-C12:0) → Phosphatidylglycerol (didodecanoyl, n-C12:0) + Phosphate  (periplasm)

70. Phospholipase A1 (phosphatidylglycerol, n-C12:0) (periplasm) (PLIPA1G120pp)
   H2O + Phosphatidylglycerol (didodecanoyl, n-C12:0) → 2-Acyl-sn-glycero-3-phosphoglycerol (n-C12:0) + Dodecanoate (n-C12:0) + H+  (periplasm)

71. Phosphatidylglycerol phosphate phosphatase (periplasm, n-C16:1) (PGPP161pp), EC 3.1.3.27
   H2O + Phosphatidylglycerophosphate (dihexadec-9-enoyl, n-C16:1) → Phosphatidylglycerol (dihexadec-9-enoyl, n-C16:1) + Phosphate  (periplasm)

72. Phospholipase A1 (phosphatidylglycerol, n-C16:1) (periplasm) (PLIPA1G161pp)
   H2O + Phosphatidylglycerol (dihexadec-9-enoyl, n-C16:1) → 2-Acyl-sn-glycero-3-phosphoglycerol (n-C16:1) + H+ + Hexadecenoate (n-C16:1)  (periplasm)

73. Phosphatidylglycerol phosphate phosphatase (periplasm, n-C18:0) (PGPP180pp), EC 3.1.3.27
   H2O + Phosphatidylglycerophosphate (dioctadecanoyl, n-C18:0) → Phosphatidylglycerol (dioctadecanoyl, n-C18:0) + Phosphate  (periplasm)

74. Phospholipase A1 (phosphatidylglycerol, n-C18:0) (periplasm) (PLIPA1G180pp)
   H2O + Phosphatidylglycerol (dioctadecanoyl, n-C18:0) → 2-Acyl-sn-glycero-3-phosphoglycerol (n-C18:0) + H+ + Octadecanoate (n-C18:0)  (periplasm)

75. Phospholipase A1 (phosphatidate, n-C12:0) (periplasm) (PLIPA1A120pp), EC 3.1.1.32
   H2O + 1,2-didodecanoyl-sn-glycerol 3-phosphate → 2-dodecanoyl-sn-glycerol 3-phosphate + Dodecanoate (n-C12:0)  (periplasm)

76. Phospholipase A1 (phosphatidate, n-C14:0) (periplasm) (PLIPA1A140pp), EC 3.1.1.32
   H2O + 1,2-ditetradecanoyl-sn-glycerol 3-phosphate → 2-tetradecanoyl-sn-glycerol 3-phosphate + Tetradecanoate (n-C14:0)  (periplasm)

77. Phospholipase A1 (phosphatidate, n-C16:0) (periplasm) (PLIPA1A160pp), EC 3.1.1.32
   H2O + 1,2-dihexadecanoyl-sn-glycerol 3-phosphate → 2-hexadecanoyl-sn-glycerol 3-phosphate + Hexadecanoate (n-C16:0)  (periplasm)

78. Phospholipase A1 (phosphatidate, n-C18:0) (periplasm) (PLIPA1A180pp), EC 3.1.1.32
   H2O + 1,2-dioctadecanoyl-sn-glycerol 3-phosphate → 2-octadecanoyl-sn-glycerol 3-phosphate + Octadecanoate (n-C18:0)  (periplasm)

79. Phospholipase A1 (phosphatidate, n-C18:1) (periplasm) (PLIPA1A181pp)
   H2O + 1,2-dioctadec-11-enoyl-sn-glycerol 3-phosphate → 2-octadec-11-enoyl-sn-glycerol 3-phosphate + Octadecenoate (n-C18:1)  (periplasm)

80. Phospholipase A1 (phosphatidylethanolamine, n-C12:0) (periplasm) (PLIPA1E120pp)
   H2O + Phosphatidylethanolamine (didodecanoyl, n-C12:0) → 2-Acyl-sn-glycero-3-phosphoethanolamine (n-C12:0) + Dodecanoate (n-C12:0) + H+  (periplasm)

81. Phospholipase A1 (phosphatidylethanolamine, n-C14:0) (periplasm) (PLIPA1E140pp)
   H2O + Phosphatidylethanolamine (ditetradecanoyl, n-C14:0) → 2-Acyl-sn-glycero-3-phosphoethanolamine (n-C14:0) + H+ + Tetradecanoate (n-C14:0)  (periplasm)

82. Phospholipase A1 (phosphatidylethanolamine, n-C14:1) (periplasm) (PLIPA1E141pp)
   H2O + Phosphatidylethanolamine (ditetradec-7-enoyl, n-C14:1) → 2-Acyl-sn-glycero-3-phosphoethanolamine (n-C14:1) + H+ + Tetradecenoate (n-C14:1)  (periplasm)

83. Phospholipase A1 (phosphatidylethanolamine, n-C16:0) (periplasm) (PLIPA1E160pp), EC 3.1.1.32
   H2O + Phosphatidylethanolamine (dihexadecanoyl, n-C16:0) → 2-Acyl-sn-glycero-3-phosphoethanolamine (n-C16:0) + H+ + Hexadecanoate (n-C16:0)  (periplasm)

84. Phospholipase A1 (phosphatidylethanolamine, n-C16:1) (periplasm) (PLIPA1E161pp)
   H2O + Phosphatidylethanolamine (dihexadec-9enoyl, n-C16:1) → 2-Acyl-sn-glycero-3-phosphoethanolamine (n-C16:1) + H+ + Hexadecenoate (n-C16:1)  (periplasm)

85. Phospholipase A1 (phosphatidylethanolamine, n-C18:0) (periplasm) (PLIPA1E180pp), EC 3.1.1.32
   H2O + Phosphatidylethanolamine (dioctadecanoyl, n-C18:0) → 2-Acyl-sn-glycero-3-phosphoethanolamine (n-C18:0) + H+ + Octadecanoate (n-C18:0)  (periplasm)

86. Phospholipase A1 (phosphatidylethanolamine, n-C18:1) (periplasm) (PLIPA1E181pp)
   H2O + Phosphatidylethanolamine (dioctadec-11-enoyl, n-C18:1) → 2-Acyl-sn-glycero-3-phosphoethanolamine (n-C18:1) + H+ + Octadecenoate (n-C18:1)  (periplasm)